Organism: Oryza sativa ssp. japonica
Source: MapMan bin assignment (PLAZA 5.0)

Genes assigned to this bin (1):
- LOC4351755 (AP-2 complex subunit sigma)

MapMan bin: Vesicle trafficking > post-Golgi trafficking > clathrin coated vesicle (CCV) machinery > AP-2 cargo adaptor complex > small subunit sigma (AP2S)
Identifier: 22.3.1.3.4
Parent bin: Vesicle trafficking > post-Golgi trafficking > clathrin coated vesicle (CCV) machinery > AP-2 cargo adaptor complex
